RNA processing > pre-RNA splicing > spliceosome-associated non-snRNP factor activities > splicing factor (SR30/34)
Physcomitrium patens, MapMan bin assignment (MapMan store resource 542)

Identifier: 16.1.4.1
Parent bin: RNA processing > pre-RNA splicing > spliceosome-associated non-snRNP factor activities

Genes assigned to this bin (3):
- pp3c17_17620v3.1
- pp3c1_35700v3.1
- pp3c2_2470v3.1
